MapMan bin: Cell wall organisation > callose > regulatory beta-1,3 glucanase (pdBG)
Species: Populus trichocarpa
Database: MapMan bin assignment (PLAZA 5.0)
Identifier: 21.7.2
Parent bin: Cell wall organisation > callose

Genes assigned to this bin (8):
- LOC18097371 (glucan endo-1,3-beta-glucosidase 1)
- LOC7459761 (glucan endo-1,3-beta-glucosidase 3)
- LOC18106633 (glucan endo-1,3-beta-glucosidase 2)
- LOC7461366 (glucan endo-1,3-beta-glucosidase 4)
- LOC7482904 (glucan endo-1,3-beta-glucosidase 3)
- LOC7493561 (glucan endo-1,3-beta-glucosidase 2)
- LOC18111222 (glucan endo-1,3-beta-glucosidase 1)
- LOC7483251 (glucan endo-1,3-beta-glucosidase 4)
